Organism: Zea mays CML322
Source: MaizeGDB_E2P2_CML322 E2P2 pathway table (computationally predicted pathway/genome database)

Reactions in order:
1. acetyl-CoA + L-glutamate => N-acetyl-L-glutamate + coenzyme A + H+ (EC 2.3.1.1)
   enzyme: amino-acid N-acetyltransferase, encoded by Zm00025ab013430, Zm00025ab092970, Zm00025ab167090, Zm00025ab338110, Zm00025ab420360
2. N-acetyl-L-glutamate + ATP => N-acetylglutamyl-phosphate + ADP (EC 2.7.2.8)
   enzyme: acetylglutamate kinase, encoded by Zm00025ab076470, Zm00025ab193650
   follows step 5
3. H+ + N-acetylglutamyl-phosphate + NADPH => N-acetyl-L-glutamate 5-semialdehyde + NADP+ + phosphate (EC 1.2.1.38)
   enzyme: N-acetyl-gamma-glutamyl-phosphate reductase, encoded by Zm00025ab053260
4. L-glutamate + N-acetyl-L-glutamate 5-semialdehyde <=> N-acetyl-L-ornithine + 2-oxoglutarate (EC 2.6.1.11)
   enzyme: acetylornithine transaminase, encoded by Zm00025ab276330
5. L-glutamate + N-acetyl-L-ornithine => N-acetyl-L-glutamate + L-ornithine (EC 2.3.1.35)
   enzyme: glutamate N-acetyltransferase, encoded by Zm00025ab013430
6. 2 ATP + L-glutamine + hydrogen carbonate + H2O => L-glutamate + carbamoyl phosphate + 2 ADP + phosphate + 2 H+ (EC 6.3.5.5)
   enzyme: carbamoyl-phosphate synthase (glutamine-hydrolyzing), encoded by Zm00025ab166020, Zm00025ab195870, Zm00025ab262720, Zm00025ab370630
7. L-ornithine + carbamoyl phosphate <=> H+ + L-citrulline + phosphate (EC 2.1.3.3)
   enzyme: ornithine carbamoyltransferase, encoded by Zm00025ab129760, Zm00025ab195470, Zm00025ab224900, Zm00025ab262490, Zm00025ab373780, Zm00025ab436040
   follows step 5
8. L-aspartate + L-citrulline + ATP => H+ + L-arginino-succinate + diphosphate + AMP (EC 6.3.4.5)
   enzyme: argininosuccinate synthase, encoded by Zm00025ab427750
9. L-arginino-succinate => L-arginine + fumarate (EC 4.3.2.1)
   enzyme: argininosuccinate lyase, encoded by Zm00025ab411600

Genes (21): Zm00025ab013430, Zm00025ab092970, Zm00025ab167090, Zm00025ab338110, Zm00025ab420360, Zm00025ab076470, Zm00025ab193650, Zm00025ab053260, Zm00025ab276330, Zm00025ab166020, Zm00025ab195870, Zm00025ab262720, Zm00025ab370630, Zm00025ab129760, Zm00025ab195470, Zm00025ab224900, Zm00025ab262490, Zm00025ab373780, Zm00025ab436040, Zm00025ab427750, Zm00025ab411600

This is the pathway L-arginine biosynthesis II (acetyl cycle)

Identifier: ARGSYNBSUB-PWY
Pathway class: L-arginine Biosynthesis
Linked pathways: L-glutamate -> L-glutamate Biosynthesis
Evidence in the reference record: computational

Summary (from the reference record of this pathway):
In bacteria, fungi and plants, arginine is synthesized from ornithine. Ornithine can be formed either from the liner pathway (arginine biosynthesis I (via L-ornithine)), or from the cyclic pathway (depicted here). In the linear pathway, acetylornithine deacetylase (NAOD) is required for releasing ornithine from acetylornithine. NAOD activity has not been reported in plants. In the cyclic pathway, acetylornithine:N-acetylglutamate actyltransferase is required for releasing ornithine from acetylornithine. Arabidopsis homologs have been identified for catalyzing each of the steps in arginine biosynthesis. Yet, none has been demonstrated with enzyme activity experimentally.
